Aminoacyl-tRNA biosynthesis - Erysipelotrichaceae bacterium I46
KEGG pathway erb00970
Organism: Erysipelotrichaceae bacterium I46 (Prokaryotes > Bacteria > other Bacillota > unclassified Erysipelotrichaceae)
Derived from the reference map by orthology, which does not show that the pathway is active here.
Class: Genetic Information Processing > Translation

## Reactions
* L-Tyrosine => L-Tyrosyl-tRNA(Tyr). ATP + L-Tyrosine + tRNA(Tyr) <=> AMP + Diphosphate + L-Tyrosyl-tRNA(Tyr) (R02918, EC 6.1.1.1). Catalysed by tyrosyl-tRNA synthetase: A4V01_11960.
* L-Alanine => L-Alanyl-tRNA. ATP + L-Alanine + tRNA(Ala) <=> AMP + Diphosphate + L-Alanyl-tRNA (R03038, EC 6.1.1.7). Catalysed by alanyl-tRNA synthetase: A4V01_18685, A4V01_14470.
* L-Arginine => L-Arginyl-tRNA(Arg). ATP + L-Arginine + tRNA(Arg) <=> AMP + Diphosphate + L-Arginyl-tRNA(Arg) (R03646, EC 6.1.1.19). Catalysed by arginyl-tRNA synthetase: A4V01_03220.
* L-Asparagine => L-Asparaginyl-tRNA(Asn). ATP + L-Asparagine + tRNA(Asn) <=> AMP + Diphosphate + L-Asparaginyl-tRNA(Asn) (R03648, EC 6.1.1.22). Catalysed by asparaginyl-tRNA synthetase: A4V01_06785.
* L-Asparaginyl-tRNA(Asn) => L-Aspartyl-tRNA(Asn). L-Asparaginyl-tRNA(Asn) + L-Glutamate + Orthophosphate + ADP <=> L-Aspartyl-tRNA(Asn) + L-Glutamine + ATP + H2O (R04212, EC 6.3.5.6). Catalysed by aspartyl-tRNA(Asn)/glutamyl-tRNA(Gln) amidotransferase subunit A: A4V01_18565; aspartyl-tRNA(Asn)/glutamyl-tRNA(Gln) amidotransferase subunit B: A4V01_18560; aspartyl-tRNA(Asn)/glutamyl-tRNA(Gln) amidotransferase subunit C: A4V01_18570.
* L-Cysteine => L-Cysteinyl-tRNA(Cys). ATP + L-Cysteine + tRNA(Cys) <=> AMP + Diphosphate + L-Cysteinyl-tRNA(Cys) (R03650, EC 6.1.1.16). Catalysed by cysteinyl-tRNA synthetase: A4V01_20660.
* L-Glutamate => L-Glutamyl-tRNA(Gln). ATP + L-Glutamate + tRNA(Gln) <=> AMP + Diphosphate + L-Glutamyl-tRNA(Gln) (R03651, EC 6.1.1.24). Catalysed by nondiscriminating glutamyl-tRNA synthetase: A4V01_18235.
* Glutaminyl-tRNA => L-Glutamyl-tRNA(Gln). Glutaminyl-tRNA + L-Glutamate + Orthophosphate + ADP <=> L-Glutamyl-tRNA(Gln) + L-Glutamine + ATP + H2O (R03905, EC 6.3.5.7). Catalysed by aspartyl-tRNA(Asn)/glutamyl-tRNA(Gln) amidotransferase subunit A: A4V01_18565; aspartyl-tRNA(Asn)/glutamyl-tRNA(Gln) amidotransferase subunit B: A4V01_18560; aspartyl-tRNA(Asn)/glutamyl-tRNA(Gln) amidotransferase subunit C: A4V01_18570.
* Glycine => Glycyl-tRNA(Gly). ATP + Glycine + tRNA(Gly) <=> AMP + Diphosphate + Glycyl-tRNA(Gly) (R03654, EC 6.1.1.14). Catalysed by glycyl-tRNA synthetase: A4V01_12575.
* L-Histidine => L-Histidyl-tRNA(His). ATP + L-Histidine + tRNA(His) <=> AMP + Diphosphate + L-Histidyl-tRNA(His) (R03655, EC 6.1.1.21). Catalysed by histidyl-tRNA synthetase: A4V01_12205.
* L-Isoleucine => L-Isoleucyl-tRNA(Ile). ATP + L-Isoleucine + tRNA(Ile) <=> AMP + Diphosphate + L-Isoleucyl-tRNA(Ile) (R03656, EC 6.1.1.5). Catalysed by isoleucyl-tRNA synthetase: A4V01_11155.
* L-Leucine => L-Leucyl-tRNA. ATP + L-Leucine + tRNA(Leu) <=> AMP + Diphosphate + L-Leucyl-tRNA (R03657, EC 6.1.1.4). Catalysed by leucyl-tRNA synthetase: A4V01_12180.
* L-Lysine => L-Lysyl-tRNA. ATP + L-Lysine + tRNA(Lys) <=> AMP + Diphosphate + L-Lysyl-tRNA (R03658, EC 6.1.1.6). Catalysed by lysyl-tRNA synthetase, class II: A4V01_00125.
* L-Methionine => L-Methionyl-tRNA. ATP + L-Methionine + tRNA(Met) <=> AMP + Diphosphate + L-Methionyl-tRNA (R03659, EC 6.1.1.10). Catalysed by methionyl-tRNA synthetase: A4V01_03415.
* L-Methionyl-tRNA + 10-Formyltetrahydrofolate <=> Tetrahydrofolate + N-Formylmethionyl-tRNA (R03940, EC 2.1.2.9). Catalysed by methionyl-tRNA formyltransferase: A4V01_11870.
* L-Phenylalanine => L-Phenylalanyl-tRNA(Phe). ATP + L-Phenylalanine + tRNA(Phe) <=> AMP + Diphosphate + L-Phenylalanyl-tRNA(Phe) (R03660, EC 6.1.1.20). Catalysed by phenylalanyl-tRNA synthetase alpha chain: A4V01_11220; phenylalanyl-tRNA synthetase beta chain: A4V01_11225.
* L-Proline => L-Prolyl-tRNA(Pro). ATP + L-Proline + tRNA(Pro) <=> AMP + Diphosphate + L-Prolyl-tRNA(Pro) (R03661, EC 6.1.1.15). Catalysed by prolyl-tRNA synthetase: A4V01_08355.
* L-Serine => L-Seryl-tRNA(Ser). ATP + L-Serine + tRNA(Ser) <=> AMP + Diphosphate + L-Seryl-tRNA(Ser) (R03662, EC 6.1.1.11). Catalysed by seryl-tRNA synthetase: A4V01_01850.
* L-Threonine => L-Threonyl-tRNA(Thr). ATP + L-Threonine + tRNA(Thr) <=> AMP + Diphosphate + L-Threonyl-tRNA(Thr) (R03663, EC 6.1.1.3). Catalysed by threonyl-tRNA synthetase: A4V01_10070.
* L-Tryptophan => L-Tryptophanyl-tRNA(Trp). ATP + L-Tryptophan + tRNA(Trp) <=> AMP + Diphosphate + L-Tryptophanyl-tRNA(Trp) (R03664, EC 6.1.1.2). Catalysed by tryptophanyl-tRNA synthetase: A4V01_16040.
* L-Valine => L-Valyl-tRNA(Val). ATP + L-Valine + tRNA(Val) <=> AMP + Diphosphate + L-Valyl-tRNA(Val) (R03665, EC 6.1.1.9). Catalysed by valyl-tRNA synthetase: A4V01_09580.
* L-Aspartate => L-Aspartyl-tRNA(Asp). tRNA(Asp) + L-Aspartate + ATP <=> L-Aspartyl-tRNA(Asp) + Diphosphate + AMP (R05577, EC 6.1.1.12). Catalysed by aspartyl-tRNA synthetase: A4V01_12210.
* L-Glutamate => L-Glutamyl-tRNA(Glu). tRNA(Glu) + L-Glutamate + ATP <=> L-Glutamyl-tRNA(Glu) + Diphosphate + AMP (R05578, EC 6.1.1.24). Catalysed by nondiscriminating glutamyl-tRNA synthetase: A4V01_18235.
* L-Serine => L-Seryl-tRNA(Sec). ATP + L-Serine + tRNA(Sec) <=> AMP + Diphosphate + L-Seryl-tRNA(Sec) (R08218, EC 6.1.1.11). Catalysed by seryl-tRNA synthetase: A4V01_01850.

## Other genes on the map
* A4V01_18090: tRNA-Ala [K14218]
* A4V01_19580: tRNA-Ala [K14218]
* A4V01_19600: tRNA-Ala [K14218]
* A4V01_16510: tRNA-Arg [K14219]
* A4V01_09505: tRNA-Arg [K14219]
* A4V01_08105: tRNA-Asn [K14220]
* A4V01_19525: tRNA-Asn [K14220]
* A4V01_18940: tRNA-Asp [K14221]
* A4V01_18945: tRNA-Asp [K14221]
* A4V01_08525: tRNA-Cys [K14222]
* A4V01_12810: tRNA-Gln [K14223]
* A4V01_18240: tRNA-Gln [K14223]
* A4V01_07675: tRNA-Gln [K14223]
* A4V01_13555: tRNA-Gln [K14223]
* A4V01_08150: tRNA-Glu [K14224]
* A4V01_08255: tRNA-Glu [K14224]
* A4V01_13575: tRNA-Glu [K14224]
* A4V01_18935: tRNA-Gly [K14225]
* A4V01_07685: tRNA-Gly [K14225]
* A4V01_14750: tRNA-Gly [K14225]
* A4V01_09885: tRNA-His [K14226]
* A4V01_19585: tRNA-Ile [K14227]
* A4V01_19605: tRNA-Ile [K14227]
* A4V01_14535: tRNA-Leu [K14228]
* A4V01_08520: tRNA-Leu [K14228]
* A4V01_19100: tRNA-Leu [K14228]
* A4V01_17135: tRNA-Leu [K14228]
* A4V01_15695: tRNA-Lys [K14229]
* A4V01_07680: tRNA-Lys [K14229]
* A4V01_16485: tRNA-Met [K14230]
* A4V01_16495: tRNA-Met [K14230]
* A4V01_16500: tRNA-Met [K14230]
* A4V01_16480: tRNA-Phe [K14231]
* A4V01_16505: tRNA-Pro [K14232]
* A4V01_02465: tRNA-Pro [K14232]
* A4V01_18905: tRNA-Ser [K14233]
* A4V01_16490: tRNA-Ser [K14233]
* A4V01_09900: tRNA-Ser [K14233]
* A4V01_07665: tRNA-Thr [K14234]
* A4V01_06970: tRNA-Trp [K14235]
* A4V01_07670: tRNA-Tyr [K14236]
* A4V01_07660: tRNA-Val [K14237]
* A4V01_06415: tRNA-Val [K14237]
